L-ornithine biosynthesis I

Organism: Oryza nivara
Source: OnivaraCyc enzyme list, placed on PMN pathways by enzyme name (computationally predicted pathway/genome database)

Identifier: GLUTORN-PWY
Pathway class: L-Ornithine Biosynthesis
Part of: L-arginine biosynthesis I (via L-ornithine)
Evidence in the reference record: experimental

Summary (from the reference record of this pathway):
The non-protein amino acid ornithine is an important precursor involved in the biosynthesis of several compounds including arginine and proline, and polyamines. In plants ornithine is believed to be synthesized from glutamate via acetylated intermediates [PMID 16122935]. Two alternative routes have been proposed, the liner pathway (depicted here), and the cyclic pathway (arginine biosynthesis II (acetyl cycle)). In the linear pathway, acetylornithine deacetylase (NAOD) is required for releasing ornithine from acetylornithine in the last step. NAOD activity has not been reported in plants however putative acetylornithine deacetlyase coding genes exist in plants [PMID 16122935].

Reactions in order:
1. acetyl-CoA + L-glutamate => N-acetyl-L-glutamate + coenzyme A + H+ (EC 2.3.1.1; N-ACETYLTRANSFER-RXN)
   enzyme: N-acetylglutamate synthase, encoded by ONIVA10G14290, ONIVA01G18560, ONIVA03G36670, ONIVA03G29680, ONIVA07G18720
2. N-acetyl-L-glutamate + ATP => N-acetylglutamyl-phosphate + ADP (EC 2.7.2.8; ACETYLGLUTKIN-RXN)
   enzyme: acetylglutamate kinase, encoded by ONIVA02G29020, ONIVA04G19110, ONIVA03G30590
3. H+ + N-acetylglutamyl-phosphate + NADPH => N-acetyl-L-glutamate 5-semialdehyde + NADP+ + phosphate (EC 1.2.1.38; N-ACETYLGLUTPREDUCT-RXN)
   enzyme: N-acetylglutamylphosphate reductase, encoded by ONIVA10G16200, ONIVA03G30590, ONIVA03G27190
4. L-glutamate + N-acetyl-L-glutamate 5-semialdehyde <=> N-acetyl-L-ornithine + 2-oxoglutarate (EC 2.6.1.11; ACETYLORNTRANSAM-RXN)
   enzyme: N-acetylornithine aminotransferase, encoded by ONIVA05G01990, ONIVA07G11340
5. N-acetyl-L-ornithine + H2O => L-ornithine + acetate (EC 3.5.1.16; ACETYLORNDEACET-RXN)
   enzyme: acetylornithine deacetylase, encoded by ONIVA02G16560

Genes (13): ONIVA10G14290, ONIVA01G18560, ONIVA03G36670, ONIVA03G29680, ONIVA07G18720, ONIVA02G29020, ONIVA04G19110, ONIVA03G30590, ONIVA10G16200, ONIVA03G27190, ONIVA05G01990, ONIVA07G11340, ONIVA02G16560
